Organism: Pigmentiphaga aceris. Proteins placed by automatic annotation (unreviewed entries).

Sub-pathway: dimethylallyl diphosphate from (2E)-4-hydroxy-3-methylbutenyl diphosphate
Step 1 of 1: 4-hydroxy-3-methylbut-2-enyl diphosphate reductase (EC 1.17.7.4). Genes: ispH (FXN63_16600, A0A5C0AYK6)
  isopentenyl diphosphate + 2 oxidized [2Fe-2S]-[ferredoxin] + H2O = (2E)-4-hydroxy-3-methylbut-2-enyl diphosphate + 2 reduced [2Fe-2S]-[ferredoxin] + 2 H(+) [RHEA:24488]
  dimethylallyl diphosphate + 2 oxidized [2Fe-2S]-[ferredoxin] + H2O = (2E)-4-hydroxy-3-methylbut-2-enyl diphosphate + 2 reduced [2Fe-2S]-[ferredoxin] + 2 H(+) [RHEA:24825]

Pathway: dimethylallyl diphosphate biosynthesis (isoprenoid biosynthesis) in Pigmentiphaga aceris.
